Isopentenyl diphosphate biosynthesis via DXP pathway in Eubacterium barkeri

Class: Isoprenoid biosynthesis. Proteins placed by automatic annotation (unreviewed entries).

Sub-pathway: isopentenyl diphosphate from 1-deoxy-D-xylulose 5-phosphate
Step 2 of 6: 2-C-methyl-D-erythritol 4-phosphate cytidylyltransferase (EC 2.7.7.60). Genes: ispD (SAMN04488579_10482, A0A1H3D410)
  2-C-methyl-D-erythritol 4-phosphate + CTP + H(+) = 4-CDP-2-C-methyl-D-erythritol + diphosphate [RHEA:13429]
Step 3 of 6: 4-(cytidine 5'-diphospho)-2-C-methyl-D-erythritol kinase (EC 2.7.1.148). Genes: ispE (SAMN04488579_13211, A0A1H3JQW7)
  4-CDP-2-C-methyl-D-erythritol + ATP = 4-CDP-2-C-methyl-D-erythritol 2-phosphate + ADP + H(+) [RHEA:18437]
Step 4 of 6: 2-C-methyl-D-erythritol 2,4-cyclodiphosphate synthase (EC 4.6.1.12). Genes: ispF (SAMN04488579_105114, A0A1H3DSE1)
  4-CDP-2-C-methyl-D-erythritol 2-phosphate = 2-C-methyl-D-erythritol 2,4-cyclic diphosphate + CMP [RHEA:23864]
Step 5 of 6: (E)-4-hydroxy-3-methylbut-2-enyl-diphosphate synthase (flavodoxin) (EC 1.17.7.3). Genes: ispG (SAMN04488579_10625, A0A1H3E0W6)
  (2E)-4-hydroxy-3-methylbut-2-enyl diphosphate + oxidized [flavodoxin] + H2O + 2 H(+) = 2-C-methyl-D-erythritol 2,4-cyclic diphosphate + reduced [flavodoxin] [RHEA:43604]
Step 6 of 6: 4-hydroxy-3-methylbut-2-enyl diphosphate reductase (EC 1.17.7.4). Genes: ispH (SAMN04488579_10711, A0A1H3EFM5)
  isopentenyl diphosphate + 2 oxidized [2Fe-2S]-[ferredoxin] + H2O = (2E)-4-hydroxy-3-methylbut-2-enyl diphosphate + 2 reduced [2Fe-2S]-[ferredoxin] + 2 H(+) [RHEA:24488]
  dimethylallyl diphosphate + 2 oxidized [2Fe-2S]-[ferredoxin] + H2O = (2E)-4-hydroxy-3-methylbut-2-enyl diphosphate + 2 reduced [2Fe-2S]-[ferredoxin] + 2 H(+) [RHEA:24825]
